MapMan bin: Nucleotide metabolism > purines > phosphotransfers > guanylate kinase
Species: Oryza sativa Kitaake
Database: MapMan bin assignment (PLAZA 5.0)
Identifier: 6.1.4.2
Parent bin: Nucleotide metabolism > purines > phosphotransfers

Genes assigned to this bin (2):
- OsKitaake12g146500
- OsKitaake03g159100
